Irx2
Organism: Mus musculus (translated from human by orthology)
Evidence: text mining, prediction, high-throughput screens or automatic expansion of pathway diagrams; not curated as such by hand
Identifier: P81066
Protein name: Iroquois-class homeodomain protein IRX-2

Text-mined or predicted regulation:
- Transcription factors without a cited paper, each regulates transcription of Irx2: Ctcf, E2f1, Egr1, Esr1, Gata3, Runx1, Sox2, Stat1, Znf263 [PAZAR, DoRothEA confidence D]; Foxa1, Tfap2c [ARACNe-GTEx, PAZAR, DoRothEA confidence D]; Mbd2 [ReMap, DoRothEA confidence D]